Lipopolysaccharide biosynthesis in Thalassovita taeanensis

Class: Bacterial outer membrane biogenesis. Proteins placed by automatic annotation (unreviewed entries).

Member: 3-deoxy-8-phosphooctulonate synthase (EC 2.5.1.55). Genes: kdsA (SAMN04488092_11678, A0A1H9JYE5), kdsA (SAMN04488092_1252, A0A1H9L9J5)
  D-arabinose 5-phosphate + phosphoenolpyruvate + H2O = 3-deoxy-alpha-D-manno-2-octulosonate-8-phosphate + phosphate [RHEA:14053]
